EMBL GEMs Porphyromonas circumdentaria ATCC 51356: Murein Recycling
Organism: Porphyromonas circumdentaria ATCC 51356
14 reactions and 10 genes.
The model file names no subsystems; reactions are grouped by the subsystem or pathway that their identifiers have in BiGG, VMH, KEGG or MetaCyc, so a group may be only a fragment of its pathway.

1. D-alanine-D-alanine dipeptidase (ALAALAD), EC 3.4.13.22
   D-Alanyl-D-alanine + H2O -> 2 D-Alanine  (cytosol)
   Genes: WP_078736477.1

2. L-alanyl-gamma-L-glutamate peptidase (LALGP), EC 3.4.13.18
   L-alanine-L-glutamate + H2O -> L-Alanine + L-Glutamate  (cytosol)
   Genes: WP_078736665.1 or WP_078737297.1

3. Murein D,D-endopeptidase (murein5px4p) (periplasm) (MDDEP3pp)
   H2O + Two disacharide linked murein units, pentapeptide crosslinked tetrapeptide (A2pm->D-ala) (middle of chain) -> Two linked disacharide pentapeptide and tetrapeptide murein units (uncrosslinked, middle of chain)  (periplasm)
   Genes: WP_078736250.1

4. Murein D,D-endopeptidase (murein4px4px4p) (periplasm) (MDDEP4pp)
   H2O + Three disacharide linked murein units (tetrapeptide crosslinked tetrapeptide (A2pm->D-ala) & tetrapeptide corsslinked tetrapeptide (A2pm->D-ala)) (middle of chain) -> Three disacharide linked murein units (tetrapeptide crosslinked tetrapeptide (A2pm->D-ala), one uncrosslinked tetrapaptide) (middle of chain)  (periplasm)
   Genes: WP_078736250.1

5. Murein lytic transglycosylase (murein4px4p4p) (periplasm) (MLTGY4pp)
   Three disacharide linked murein units (tetrapeptide crosslinked tetrapeptide (A2pm->D-ala), one uncrosslinked tetrapaptide) (middle of chain) -> N-Acetyl-D-glucosamine(anhydrous)N-Acetylmuramyl-tetrapeptide + Two disacharide linked murein units, tetrapeptide corsslinked tetrapeptide (A2pm->D-ala) (middle of chain)  (periplasm)
   Genes: WP_078736064.1

6. N-Acetyl-D-glucosamine(anhydrous)N-Acetylmuramyl-tetrapeptide amidase (periplasm) (AGM4PApp)
   N-Acetyl-D-glucosamine(anhydrous)N-Acetylmuramyl-tetrapeptide + H2O -> L-alanine-D-glutamate-meso-2,6-diaminoheptanedioate-D-alanine + N-Acetyl-D-glucosamine(anhydrous)N-Acetylmuramic acid  (periplasm)
   Genes: WP_078737135.1

7. Tetrapeptide L,D-carboxypeptidase (periplasm) (4PCPpp)
   L-alanine-D-glutamate-meso-2,6-diaminoheptanedioate-D-alanine + H2O -> L-alanine-D-glutamate-meso-2,6-diaminoheptanedioate + D-Alanine  (periplasm)

8. Murein D,D-endopeptidase (murein4px4p) (periplasm) (MDDEP1pp)
   H2O + Two disacharide linked murein units, tetrapeptide corsslinked tetrapeptide (A2pm->D-ala) (middle of chain) -> Two linked disacharide tetrapeptide murein units (uncrosslinked, middle of chain)  (periplasm)
   Genes: WP_078736250.1

9. Murein lytic transglycosylase (murein4p4p) (periplasm) (MLTGY1pp)
   Two linked disacharide tetrapeptide murein units (uncrosslinked, middle of chain) -> 2 N-Acetyl-D-glucosamine(anhydrous)N-Acetylmuramyl-tetrapeptide  (periplasm)
   Genes: WP_078736064.1

10. Murein L,D-endopeptidase (murein3px3p) (periplasm) (MLDEP1pp)
   H2O + Two disacharide linked murein units, tripeptide crosslinked tripeptide (A2pm->A2pm) (middle of chain) -> Two linked disacharide tripeptide murein units (uncrosslinked, middle of chain)  (periplasm)
   Genes: WP_078736941.1 or WP_078736951.1 or WP_078737340.1 or WP_078737460.1

11. Murein lytic transglycosylase (murein3p3p) (periplasm) (MLTGY3pp)
   Two linked disacharide tripeptide murein units (uncrosslinked, middle of chain) -> 2 N-Acetyl-D-glucosamine(anhydrous)N-Acetylmuramyl-tripeptide  (periplasm)
   Genes: WP_078736064.1

12. N-Acetyl-D-glucosamine(anhydrous)N-Acetylmuramyl-tripeptide amidase (periplasm) (AGM3PApp)
   N-Acetyl-D-glucosamine(anhydrous)N-Acetylmuramyl-tripeptide + H2O -> L-alanine-D-glutamate-meso-2,6-diaminoheptanedioate + N-Acetyl-D-glucosamine(anhydrous)N-Acetylmuramic acid  (periplasm)
   Genes: WP_078737135.1

13. Murein L,D-endopeptidase (murein5px3p) (periplasm) (MLDEP2pp)
   H2O + Two disacharide linked murein units, pentapeptide corsslinked tripeptide (A2pm->A2pm) (middle of chain) -> Two linked disacharide pentapeptide and tripeptide murein units (uncrosslinked, middle of chain)  (periplasm)
   Genes: WP_078736941.1 or WP_078736951.1 or WP_078737340.1 or WP_078737460.1

14. Murein lytic transglycosylase (murein4p3p) (periplasm) (MLTGY2pp)
   Two linked disacharide tetrapeptide and tripeptide murein units (uncrosslinked, middle of chain) -> N-Acetyl-D-glucosamine(anhydrous)N-Acetylmuramyl-tripeptide + N-Acetyl-D-glucosamine(anhydrous)N-Acetylmuramyl-tetrapeptide  (periplasm)
   Genes: WP_078736064.1

Genes: WP_078737135.1, WP_078736477.1, WP_078736665.1, WP_078737297.1, WP_078736250.1, WP_078736941.1, WP_078736951.1, WP_078737340.1, WP_078737460.1, WP_078736064.1